Organism: Selaginella moellendorffii
Source: MapMan bin assignment (PLAZA 5.0)

Genes assigned to this bin (3):
- SMO339G0039
- SMO010G0001
- SMO339G0073

MapMan bin: Protein biosynthesis > ribosome biogenesis > small ribosomal subunit (SSU) > SSU proteome > component RPS3a
Identifier: 17.1.3.1.4
Parent bin: Protein biosynthesis > ribosome biogenesis > small ribosomal subunit (SSU) > SSU proteome
